Organism: Bhargavaea ginsengi. Proteins placed by automatic annotation (unreviewed entries).

Sub-pathway: S-adenosylmethioninamine from S-adenosyl-L-methionine
Step 1 of 1: adenosylmethionine decarboxylase (EC 4.1.1.50). Genes: speH (SAMN04488127_1594, A0A1H6Y2N2)
  S-adenosyl-L-methionine + H(+) = S-adenosyl 3-(methylsulfanyl)propylamine + CO2 [RHEA:15981]

Pathway: S-adenosylmethioninamine biosynthesis (amine and polyamine biosynthesis) in Bhargavaea ginsengi.
